Metabolism of ingested SeMet, Sec, MeSec into H2Se

Organism: Danio rerio
Source: Reactome R-DRE-2408508; GO: selenium compound metabolic process (GO:0001887)

Inferred computationally, by protein orthology, from the curated human pathway; names of forms and residue numbers follow that pathway's proteins.

Evidence (PubMed): 20383543, 6456763

Parent pathway: Selenoamino acid metabolism

Steps (the source gives no order):

Step 1: SeMet is converted to AdoSeMet by MAT
Reaction: SeMet + ATP + H2O -> Pi + PPi + AdoSeMet
Location: cytosol
Catalysed by: MAT1A multimers, selenomethionine adenosyltransferase activity
Where:
  SeMet = L-selenomethionine zwitterion
  AdoSeMet = L-adenosylselenomethionine zwitterion
  MAT1A multimers = any of MAT1A:K+:2Mg2+ tetramer, MAT1A:K+:2Mg2+ dimer
  MAT1A:K+:2Mg2+ tetramer = complex of 4 MAT1A:K+:2Mg2+
  MAT1A:K+:2Mg2+ = complex of MAT1A, 2 Mg2+, K+
  MAT1A:K+:2Mg2+ dimer = complex of 2 MAT1A:K+:2Mg2+
Evidence (PubMed): 2339986

Step 2: Sec is reduced to H2Se by PXLP-K259-SCLY dimer
Reaction: Sec + AH2 -> L-Ala + H+ + HSe(-) + A
Location: cytosol
Catalysed by: PXLP-K259-SCLY dimer, selenocysteine lyase activity (EC 4.4.1.16)
Where:
  Sec = L-selenocysteine zwitterion
  AH2 = hydrogen donor
  L-Ala = L-alanine zwitterion
  HSe(-) = selanide
  A = hydrogen acceptor
  PXLP-K259-SCLY dimer = complex of 2 PXLP-K259-SCLY
  PXLP-K259-SCLY: with N6-pyridoxal phosphate-L-lysine at 259
Evidence (PubMed): 20164179, 1483038
Leads on, in another pathway, to: SEPHS2 phosphorylates H2Se to form SELP (in Selenocysteine synthesis)

Genes (2): mat1a, scly